Glycolysis in Deinococcus irradiatisoli

Class: Carbohydrate degradation. Proteins placed by automatic annotation (unreviewed entries).

Sub-pathway: D-glyceraldehyde 3-phosphate and glycerone phosphate from D-glucose
Step 3 of 4: 6-phosphofructokinase (EC 2.7.1.11). Genes: pfkA (DKM44_00255, A0A2Z3JG34)
  beta-D-fructose 6-phosphate + ATP = beta-D-fructose 1,6-bisphosphate + ADP + H(+) [RHEA:16109]

Sub-pathway: D-glyceraldehyde 3-phosphate from glycerone phosphate
Step 1 of 1: triose-phosphate isomerase (EC 5.3.1.1). Genes: tpiA (DKM44_07860, A0A2Z3JNM1)
  D-glyceraldehyde 3-phosphate = dihydroxyacetone phosphate [RHEA:18585]

Sub-pathway: pyruvate from D-glyceraldehyde 3-phosphate
Step 2 of 5: phosphoglycerate kinase (EC 2.7.2.3). Genes: pgk (DKM44_07865, A0A2Z3JJQ5)
  (2R)-3-phosphoglycerate + ATP = (2R)-3-phospho-glyceroyl phosphate + ADP [RHEA:14801]
Step 3 of 5: phosphoglycerate mutase (2,3-diphosphoglycerate-dependent) (EC 5.4.2.11); phosphoglycerate mutase (2,3-diphosphoglycerate-independent) (EC 5.4.2.12). Genes: apgM (DKM44_03500, A0A2Z3JB88)
  (2R)-2-phosphoglycerate = (2R)-3-phosphoglycerate [RHEA:15901]
Step 4 of 5: phosphopyruvate hydratase (EC 4.2.1.11). Genes: eno (DKM44_00015, A0A2Z3J9L5)
  (2R)-2-phosphoglycerate = phosphoenolpyruvate + H2O [RHEA:10164]
Step 5 of 5: pyruvate kinase (EC 2.7.1.40). Genes: pyk (DKM44_00020, A0A2Z3JIK6)
  pyruvate + ATP = phosphoenolpyruvate + ADP + H(+) [RHEA:18157]
